A KEGG organism pathway
Organism: Turicibacter sp. H121 (Prokaryotes > Bacteria > other Bacillota > Turicibacter)
Genes are placed on KEGG's reference pathway by orthology. The organism may not use every step.

Reactions
* Chloroacetaldehyde => Chloroacetic acid. Chloroacetaldehyde + NAD+ + H2O <=> Chloroacetic acid + NADH + H+ (R05286, EC 1.2.1.3). Catalysed by aldehyde dehydrogenase (NAD+): AT726_01070.
* trans-3-Chloro-2-propene-1-ol => trans-3-Chloroallyl aldehyde. trans-3-Chloro-2-propene-1-ol + NAD+ <=> trans-3-Chloroallyl aldehyde + NADH + H+ (R05233, EC 1.1.1.1). Catalysed by acetaldehyde dehydrogenase / alcohol dehydrogenase: AT726_05085, AT726_09875.
* trans-3-Chloroallyl aldehyde => trans-3-Chloroacrylic acid. trans-3-Chloroallyl aldehyde + H2O <=> trans-3-Chloroacrylic acid + 2 H+ (R05237, EC 1.2.1.3). Catalysed by aldehyde dehydrogenase (NAD+): AT726_01070.
* cis-3-Chloro-2-propene-1-ol => cis-3-Chloroallyl aldehyde. cis-3-Chloro-2-propene-1-ol + NAD+ <=> cis-3-Chloroallyl aldehyde + NADH + H+ (R05234, EC 1.1.1.1). Catalysed by acetaldehyde dehydrogenase / alcohol dehydrogenase: AT726_05085, AT726_09875.
* cis-3-Chloroallyl aldehyde => cis-3-Chloroacrylic acid. cis-3-Chloroallyl aldehyde + H2O <=> cis-3-Chloroacrylic acid + 2 H+ (R05238, EC 1.2.1.3). Catalysed by aldehyde dehydrogenase (NAD+): AT726_01070.

The pathway described above: Chloroalkane and chloroalkene degradation - Turicibacter sp. H121
KEGG pathway tur00625
Class: Metabolism > Xenobiotics biodegradation and metabolism
